MapMan bin: Cytoskeleton organisation > microfilament network > actin polymerisation > actin capping protein heterodimer > component alpha
Species: Eucalyptus grandis
Database: MapMan bin assignment (PLAZA 5.0)
Identifier: 20.2.2.7.1
Parent bin: Cytoskeleton organisation > microfilament network > actin polymerisation > actin capping protein heterodimer

Genes assigned to this bin (1):
- LOC104415600 (F-actin-capping protein subunit alpha)
